Lysine biosynthesis in Hydrogenimonas

Genome GCA_003945285.1 (Campylobacterota); 10 of 12 orthologous groups present.

- MetL1, Aspartate kinase (COG0527; EC 2.7.2.4): NNO_0747 (BBG65450.1, 401 aa)
- Asd, Aspartate-semialdehyde dehydrogenase (COG0136; EC 1.2.1.11): NNO_1666 (BBG66369.1, 342 aa)
- DapA, 4-hydroxy-tetrahydrodipicolinate synthase (COG0329; EC 4.3.3.7): NNO_1098 (BBG65801.1, 297 aa)
- DapB, 4-hydroxy-tetrahydrodipicolinate reductase (COG0289; EC 1.17.1.8): NNO_0237 (BBG64939.1, 255 aa)
- DapD, Tetrahydrodipicolinate N-succinyltransferase (COG2171; EC 2.3.1.117): NNO_1150 (BBG65853.1, 402 aa)
- AbgB, N-acetyldiaminopimelate deacetylase (COG1473; EC 3.5.1.47): NNO_1623 (BBG66326.1, 399 aa)
- DapF, Diaminopimelate epimerase (COG0253; EC 5.1.1.7): NNO_2110 (BBG66813.1, 251 aa)
- LysA, Diaminopimelate decarboxylase (COG0019; EC 4.1.1.20): NNO_1017 (BBG65720.1, 378 aa), NNO_1782 (BBG66485.1, 400 aa)
- LysX, LysW-2-aminoadipate ligase (COG0189; EC 6.3.2.43): NNO_2160 (BBG66863.1, 506 aa), NNO_2161 (BBG66864.1, 293 aa)
- Saccharopine reductase, EC 1.5.1.10 (COG1748): NNO_1018 (BBG65721.1, 404 aa)
Not found in this genome: ARO8 (COG1167), Lys2b (COG3320)
